16bestgem Ascophyllum nodosum MALE: NADPH repair (prokaryotes)
Organism: Ascophyllum nodosum
3 reactions and 5 genes.

- NADPH + H2O => (R)-NADPHX in the cytosol. RXN-20456, no gene assigned.
- (R)-NADPHX => (S)-NADPHX in the cytosol. (6R)-6beta-hydroxy-1,4,5,6-tetrahydronicotinamide-adenine-dinucleotide-phosphate 6-epimerase, encoded by (A_nodosum_M_contig1042_20_1) or (A_nodosum_M_contig58_37_1) or (A_nodosum_M_contig4_147_3) or (A_nodosum_M_contig642_28_1 and A_nodosum_M_contig4_147_3 and A_nodosum_M_contig642_27_1).
- NADPH + H2O => (S)-NADPHX in the cytosol. RXN-20457, no gene assigned.